Dimethylallyl diphosphate biosynthesis in Haloferax volcanii DS2

Class: Isoprenoid biosynthesis. Proteins placed by automatic annotation (unreviewed entries).

Other members. Genes: idiA (HVO_2506, D4GTS6)
